Suberin biosynthesis

Organism: Zea mays
Source: Plant Reactome R-ZMA-1119418; GO: suberin biosynthetic process (GO:0010345)

Inferred computationally, by protein orthology, from the curated rice pathway; names of forms and residue numbers follow that pathway's proteins.

Part of: Secondary metabolism

Steps, following the curated links (steps without a link are placed after those that make their inputs):

Step 1. Phenylalanine ammonia-lyase
Reaction: L-Phe => NH3 + trans-cinnamate
Location: cytosol
Catalyst: phenylalanine ammonia-lyase, phenylalanine ammonia-lyase activity (EC 4.3.1.24)
Where:
  L-Phe = L-phenylalanine zwitterion
  trans-cinnamate = trans-cinnamic acid
  phenylalanine ammonia-lyase = any of LOC100384215, Homologues of phenylalanine ammonia-lyase (LOC_OS02G41680.1), LOC100281042, Homologues of phenylalanine ammonia-lyase (LOC_OS02G41630.1), Homologues of phenylalanine ammonia-lyase (LOC_OS02G41650.1), LOC109943525
  Homologues of phenylalanine ammonia-lyase (LOC_OS02G41680.1) = any of LOC103655990, Zm00001d029015, LOC100281532, Zm00001eb247650, LOC100381820
  Homologues of phenylalanine ammonia-lyase (LOC_OS02G41630.1) = any of LOC103653804, LOC542258
  Homologues of phenylalanine ammonia-lyase (LOC_OS02G41650.1) = any of LOC100285115, LOC100273579
Follows, from another pathway: aromatic amino acid transferase (in Phenylalanine biosynthesis I)
Leads to: step 2

Step 2. Trans-cinnamate 4-monooxygenase
Reaction: trans-cinnamate + O2 + NADPH + H+ => H2O + NADP+ + 4-coumarate
Location: cytosol
Catalyst: Homologues of cytochrome P450 (LOC_OS05G25640.1), trans-cinnamate 4-monooxygenase activity (EC 1.14.14.91)
Where:
  4-coumarate = trans-4-coumaric acid
  Homologues of cytochrome P450 (LOC_OS05G25640.1) = any of LOC100272801, LOC100272756

Step 3. ferulate+coenzyme A+ATP->feruloyl-CoA+AMP+diphosphate
Reaction: ATP + CoA-SH + ferulate => AMP + PPi + feruloyl-CoA
Location: cytosol
Catalyst: AMP-binding domain containing protein (LOC_OS02G46970.1), CoA-ligase activity
Where:
  CoA-SH = coenzyme A(4-)
  ferulate = trans-ferulic acid
  feruloyl-CoA = trans-feruloyl-CoA
  AMP-binding domain containing protein (LOC_OS02G46970.1) = any of LOC103653944, Zm00001d050224

Step 4. caffeate+coenzyme A+ATP->caffeoyl-CoA+AMP+diphosphate
Reaction: ATP + CoA-SH + caffeate => AMP + PPi + caffeoyl-CoA
Location: cytosol
Catalyst: AMP-binding domain containing protein (LOC_OS02G46970.1), CoA-ligase activity
Where:
  caffeate = cis-caffeic acid

Genes (16): LOC100272756, LOC100272801, LOC100273579, LOC100281042, LOC100281532, LOC100285115, LOC100381820, LOC100384215, LOC103653804, LOC103653944, LOC103655990, LOC109943525, LOC542258, Zm00001d029015, Zm00001d050224, Zm00001eb247650